Organism: Gigaspora margarita. Proteins placed by automatic annotation (unreviewed entries).

Member: tetrahydrofolate synthase (EC 6.3.2.17). Genes: F8M41_016404 (A0A8H4APQ6)
  (6S)-5,6,7,8-tetrahydrofolyl-(gamma-L-Glu)(n) + L-glutamate + ATP = (6S)-5,6,7,8-tetrahydrofolyl-(gamma-L-Glu)(n+1) + ADP + phosphate + H(+) [RHEA:10580]
Member: dihydrofolate synthase (EC 6.3.2.12). Genes: F8M41_020704 (A0A8H4EJE6)
  7,8-dihydropteroate + L-glutamate + ATP = 7,8-dihydrofolate + ADP + phosphate + H(+) [RHEA:23584]
Other members. Genes: F8M41_020703 (A0A8H4AHX3), F8M41_020702 (A0A8H4AHY8)

Pathway: tetrahydrofolylpolyglutamate biosynthesis (cofactor biosynthesis) in Gigaspora margarita.
